Organism: Mycobacteroides stephanolepidis. Proteins placed by automatic annotation (unreviewed entries).

Sub-pathway: UMP from uracil
Step 1 of 1: uracil phosphoribosyltransferase (EC 2.4.2.9). Genes: upp (MSTE_03811, A0A1Z4F1P1)
  UMP + diphosphate = 5-phospho-alpha-D-ribose 1-diphosphate + uracil [RHEA:13017]

Pathway: UMP biosynthesis via salvage pathway (pyrimidine metabolism) in Mycobacteroides stephanolepidis.
